Clusters of the STRING functional association network
Organism: Trypanosoma theileri

Methylenetetrahydrofolate dehydrogenase (NADP+) activity, and Folic acid-containing compound biosynthetic process: TM35_000212640, TM35_000191290, TM35_000171100, TM35_000131780, TM35_000072370
Sulfur amino acid biosynthetic process, and Pyridoxal-phosphate dependent enzyme: TM35_000361570, TM35_000341800, TM35_000321310, TM35_000292240, TM35_000292130, TM35_000231460, TM35_000163040, TM35_000142380, TM35_000132370, TM35_000071250, TM35_000071740, TM35_000064790, TM35_000064350, TM35_000043550, TM35_000043540, TM35_000015610
S-methyltransferase activity, and One-carbon metabolism: TM35_000341800, TM35_000142380, TM35_000132370, TM35_000071250, TM35_000064790
Mixed, incl. Pyridoxal-phosphate dependent enzyme, and Hexapeptide repeat: TM35_000361570, TM35_000292240, TM35_000231460, TM35_000071740, TM35_000064350, TM35_000043550, TM35_000015610
Mixed, incl. Valine, leucine and isoleucine degradation, and Short-chain dehydrogenase/reductase SDR: TM35_000721080, TM35_000591060, TM35_000441330, TM35_000431630, TM35_000441670, TM35_000421550, TM35_000441150, TM35_000361770, TM35_000341490, TM35_000331890, TM35_000331340, TM35_000331450, TM35_000331870, TM35_000271260, TM35_000271240, TM35_000271550, TM35_000261690, TM35_000241620, TM35_000231130, TM35_000242010, TM35_000231930, TM35_000262410, TM35_000222570, TM35_000211270, TM35_000231800, TM35_000222580, TM35_000222590, TM35_000161930, TM35_000161160, TM35_000152370, TM35_000132260, TM35_000112200, TM35_000132230, TM35_000112160, TM35_000132630, TM35_000132830, TM35_000112150, TM35_000102350, TM35_000092210, TM35_000083840, TM35_000084190, TM35_000073300, TM35_000074990, TM35_000064120, TM35_000064160, TM35_000051740, TM35_000052740, TM35_000054600, TM35_000044110, TM35_000044810, TM35_000034190, TM35_000022580, TM35_000022360, TM35_000013350, TM35_000016040, TM35_000014560
Valine, leucine and isoleucine degradation, and Fatty acid metabolic process: TM35_000721080, TM35_000591060, TM35_000441330, TM35_000431630, TM35_000441670, TM35_000421550, TM35_000441150, TM35_000361770, TM35_000341490, TM35_000331890, TM35_000331340, TM35_000331450, TM35_000331870, TM35_000271260, TM35_000271240, TM35_000271550, TM35_000261690, TM35_000241620, TM35_000231130, TM35_000231930, TM35_000262410, TM35_000222570, TM35_000211270, TM35_000231800, TM35_000222580, TM35_000222590, TM35_000161930, TM35_000161160, TM35_000132260, TM35_000112200, TM35_000132230, TM35_000112160, TM35_000132630, TM35_000132830, TM35_000112150, TM35_000102350, TM35_000083840, TM35_000073300, TM35_000074990, TM35_000064120, TM35_000064160, TM35_000051740, TM35_000052740, TM35_000054600, TM35_000044110, TM35_000034190, TM35_000022580, TM35_000022360, TM35_000013350, TM35_000016040, TM35_000014560
Mixed, incl. Fatty acid degradation, and Valine, leucine and isoleucine degradation: TM35_000721080, TM35_000591060, TM35_000441330, TM35_000441670, TM35_000421550, TM35_000441150, TM35_000361770, TM35_000341490, TM35_000331890, TM35_000331340, TM35_000331870, TM35_000271260, TM35_000271240, TM35_000271550, TM35_000261690, TM35_000241620, TM35_000231130, TM35_000231930, TM35_000262410, TM35_000211270, TM35_000231800, TM35_000222590, TM35_000161930, TM35_000161160, TM35_000132260, TM35_000112200, TM35_000132230, TM35_000112160, TM35_000132630, TM35_000132830, TM35_000112150, TM35_000102350, TM35_000073300, TM35_000074990, TM35_000064120, TM35_000064160, TM35_000052740, TM35_000054600, TM35_000044110, TM35_000034190, TM35_000022580, TM35_000022360, TM35_000013350, TM35_000016040, TM35_000014560
Fatty acid degradation, and Electron transfer flavoprotein domain: TM35_000441670, TM35_000361770, TM35_000271260, TM35_000271240, TM35_000271550, TM35_000261690, TM35_000241620, TM35_000231130, TM35_000262410, TM35_000211270, TM35_000231800, TM35_000161160, TM35_000132260, TM35_000112160, TM35_000132630, TM35_000102350, TM35_000052740, TM35_000054600, TM35_000044110, TM35_000022360, TM35_000013350, TM35_000016040
Fatty acid degradation, and Electron transfer flavoprotein domain: TM35_000361770, TM35_000271260, TM35_000271550, TM35_000261690, TM35_000241620, TM35_000231130, TM35_000211270, TM35_000231800, TM35_000112160, TM35_000132630, TM35_000102350, TM35_000052740, TM35_000054600, TM35_000044110, TM35_000022360, TM35_000013350, TM35_000016040
Acyl-CoA dehydrogenase-like, C-terminal, and Beta oxidation of hexanoyl-CoA to butanoyl-CoA: TM35_000361770, TM35_000261690, TM35_000231130, TM35_000211270, TM35_000102350, TM35_000052740, TM35_000044110, TM35_000022360, TM35_000013350, TM35_000016040
Beta oxidation of butanoyl-CoA to acetyl-CoA, and Acyl-CoA dehydrogenase-like, C-terminal: TM35_000231130, TM35_000052740, TM35_000022360, TM35_000013350, TM35_000016040
Mixed, incl. Biotin transport and metabolism, and Aldehyde dehydrogenase, cysteine active site: TM35_000721080, TM35_000591060, TM35_000441330, TM35_000421550, TM35_000441150, TM35_000341490, TM35_000331890, TM35_000331340, TM35_000331870, TM35_000231930, TM35_000161930, TM35_000112200, TM35_000132230, TM35_000132830, TM35_000112150, TM35_000073300, TM35_000064120, TM35_000064160, TM35_000034190, TM35_000022580, TM35_000014560
Mixed, incl. Biotin transport and metabolism, and Fatty acid biosynthesis: TM35_000721080, TM35_000591060, TM35_000441330, TM35_000421550, TM35_000441150, TM35_000331340, TM35_000231930, TM35_000161930, TM35_000112200, TM35_000112150, TM35_000064120, TM35_000014560
Mixed, incl. Biotin, and Acetyl-CoA carboxylase: TM35_000421550, TM35_000441150, TM35_000331340, TM35_000231930, TM35_000161930, TM35_000112150, TM35_000014560
Aldehyde dehydrogenase, cysteine active site, and Acetate-CoA ligase: TM35_000331890, TM35_000132230, TM35_000132830, TM35_000073300, TM35_000034190
KR domain, and Gfo/Idh/MocA-like oxidoreductase, N-terminal: TM35_000491390, TM35_000162330, TM35_000152570, TM35_000132280, TM35_000132580, TM35_000092030
Mixed, incl. Sulfurtransferase TST/MPST-like, and Methylglyoxal metabolic process: TM35_002511010, TM35_000541060, TM35_000381980, TM35_000321260, TM35_000292160, TM35_000101440, TM35_000091330, TM35_000081400, TM35_000074200, TM35_000074430, TM35_000043790, TM35_000044320, TM35_000013810, TM35_000016230
Mixed, incl. RNA polymerase II transcription regulator complex, and Formation of Incision Complex in GG-NER: TM35_000551090, TM35_000361360, TM35_000342130, TM35_000291740, TM35_000292230, TM35_000292350, TM35_000222830, TM35_000212910, TM35_000173050, TM35_000153090, TM35_000152400, TM35_000092720, TM35_000093170, TM35_000091630, TM35_000062340, TM35_000043160, TM35_000043310, TM35_000033880, TM35_000012250, TM35_000024550, TM35_000012960
Mixed, incl. Pyroptosis, and Domain of unknown function (DUF1930): TM35_000541060, TM35_000101440, TM35_000081400, TM35_000074430, TM35_000044320
Mixed, incl. RNA polymerase II transcription regulator complex, and Transcription-coupled nucleotide-excision repair: TM35_000551090, TM35_000361360, TM35_000291740, TM35_000292230, TM35_000222830, TM35_000212910, TM35_000153090, TM35_000152400, TM35_000093170, TM35_000091630, TM35_000062340, TM35_000043160, TM35_000033880, TM35_000012250, TM35_000024550, TM35_000012960
Methylglyoxal metabolic process, and Hydroxyacylglutathione hydrolase, MBL domain: TM35_000321260, TM35_000074200, TM35_000043790, TM35_000013810, TM35_000016230
cytochrome-b5 reductase activity, acting on NAD(P)H, and Pyrimidine-containing compound biosynthetic process: TM35_000881120, TM35_000751060, TM35_000751070, TM35_000461620, TM35_000342050, TM35_000301270, TM35_000301550, TM35_000281000, TM35_000221050, TM35_000191780, TM35_000191770, TM35_000181550, TM35_000181060, TM35_000161940, TM35_000162280, TM35_000102120, TM35_000102100, TM35_000102090, TM35_000102110, TM35_000073890, TM35_000052550, TM35_000035110
cytochrome-b5 reductase activity, acting on NAD(P)H, and Pyrimidine-containing compound biosynthetic process: TM35_000461620, TM35_000342050, TM35_000301270, TM35_000281000, TM35_000221050, TM35_000191780, TM35_000191770, TM35_000181550, TM35_000181060, TM35_000161940, TM35_000162280, TM35_000102120, TM35_000102100, TM35_000102090, TM35_000102110, TM35_000052550, TM35_000035110
Mixed, incl. cytochrome-b5 reductase activity, acting on NAD(P)H, and UMP metabolic process: TM35_000342050, TM35_000301270, TM35_000281000, TM35_000221050, TM35_000191780, TM35_000191770, TM35_000181550, TM35_000102120, TM35_000102100, TM35_000102090, TM35_000102110, TM35_000035110
Mixed, incl. UMP metabolic process, and Vitamin C (ascorbate) metabolism: TM35_000281000, TM35_000181550, TM35_000102120, TM35_000102100, TM35_000102090, TM35_000102110, TM35_000035110
RNA polymerase II transcription regulator complex, and Helicase-like, DEXD box c2 type: TM35_000292230, TM35_000222830, TM35_000212910, TM35_000153090, TM35_000152400, TM35_000091630, TM35_000033880, TM35_000012250, TM35_000024550, TM35_000012960
Succinate dehydrogenase/fumarate reductase flavoprotein, catalytic domain superfamily, and Mitochondrial electron transport, succinate to ubiquinone: TM35_000881120, TM35_000751060, TM35_000751070, TM35_000301550, TM35_000073890
Glycolysis, and Pentose phosphate pathway: TM35_002821000, TM35_000361880, TM35_000341470, TM35_000362030, TM35_000351140, TM35_000302540, TM35_000321650, TM35_000281270, TM35_000271850, TM35_000272350, TM35_000271790, TM35_000241080, TM35_000232430, TM35_000222660, TM35_000222200, TM35_000201850, TM35_000212650, TM35_000171930, TM35_000151090, TM35_000152850, TM35_000142920, TM35_000132490, TM35_000112190, TM35_000121340, TM35_000102060, TM35_000071400, TM35_000084160, TM35_000071910, TM35_000084710, TM35_000062200, TM35_000053680, TM35_000052190, TM35_000042670, TM35_000043070, TM35_000041940, TM35_000043430, TM35_000033420, TM35_000025320, TM35_000025420, TM35_000011490, TM35_000011080, TM35_000012510, TM35_000024090, TM35_000022560, pfk, TM35_000011060, TM35_000014370, TM35_000016670
Carbohydrate catabolic process, and Pentose phosphate pathway: TM35_002821000, TM35_000361880, TM35_000341470, TM35_000362030, TM35_000351140, TM35_000302540, TM35_000321650, TM35_000271850, TM35_000272350, TM35_000241080, TM35_000222660, TM35_000222200, TM35_000171930, TM35_000151090, TM35_000152850, TM35_000142920, TM35_000132490, TM35_000112190, TM35_000121340, TM35_000102060, TM35_000071400, TM35_000084160, TM35_000071910, TM35_000084710, TM35_000062200, TM35_000053680, TM35_000052190, TM35_000042670, TM35_000043070, TM35_000041940, TM35_000043430, TM35_000033420, TM35_000025420, TM35_000011490, TM35_000011080, TM35_000024090, TM35_000022560, pfk, TM35_000011060, TM35_000014370, TM35_000016670
Carbohydrate catabolic process, and Pentose-phosphate shunt: TM35_002821000, TM35_000341470, TM35_000362030, TM35_000321650, TM35_000272350, TM35_000222660, TM35_000151090, TM35_000152850, TM35_000142920, TM35_000132490, TM35_000112190, TM35_000102060, TM35_000071400, TM35_000071910, TM35_000084710, TM35_000062200, TM35_000053680, TM35_000052190, TM35_000042670, TM35_000041940, TM35_000043430, TM35_000033420, TM35_000011490, TM35_000011080, TM35_000024090, TM35_000022560, pfk, TM35_000011060, TM35_000014370, TM35_000016670
Glycolytic process, and Insulin effects increased synthesis of Xylulose-5-Phosphate: TM35_002821000, TM35_000341470, TM35_000362030, TM35_000321650, TM35_000272350, TM35_000222660, TM35_000151090, TM35_000152850, TM35_000142920, TM35_000102060, TM35_000071400, TM35_000071910, TM35_000062200, TM35_000053680, TM35_000052190, TM35_000042670, TM35_000041940, TM35_000033420, TM35_000011490, TM35_000024090, TM35_000022560, pfk, TM35_000014370, TM35_000016670
Glycolytic process: TM35_002821000, TM35_000341470, TM35_000321650, TM35_000272350, TM35_000222660, TM35_000151090, TM35_000152850, TM35_000142920, TM35_000102060, TM35_000071400, TM35_000071910, TM35_000053680, TM35_000042670, TM35_000041940, TM35_000033420, TM35_000011490, TM35_000024090, TM35_000022560, pfk
Glycolytic process: TM35_002821000, TM35_000341470, TM35_000321650, TM35_000222660, TM35_000151090, TM35_000152850, TM35_000102060, TM35_000071400, TM35_000071910, TM35_000041940, TM35_000033420, TM35_000011490, pfk
Glycolysis, and Insulin effects increased synthesis of Xylulose-5-Phosphate: TM35_000321650, TM35_000151090, TM35_000152850, TM35_000102060, TM35_000033420, pfk
Transcription factor TFIIH holo complex: TM35_000212910, TM35_000153090, TM35_000152400, TM35_000091630, TM35_000024550
Mixed, incl. Fructose metabolism, and Phosphomethylpyrimidine kinase: TM35_000362030, TM35_000062200, TM35_000052190, TM35_000014370, TM35_000016670
Pentose-phosphate shunt, oxidative branch: TM35_000132490, TM35_000112190, TM35_000084710, TM35_000043430, TM35_000011080, TM35_000011060
Amino sugar metabolic process: TM35_000361880, TM35_000302540, TM35_000271850, TM35_000241080, TM35_000222200
Nucleotide-sugar metabolic process, and Galactose catabolism: TM35_000631010, TM35_000421050, TM35_000371940, TM35_000201450, TM35_000221990, TM35_000212260, TM35_000172960, TM35_000152990, TM35_000132290, TM35_000132760, TM35_000122030, TM35_000073590, TM35_000074060, TM35_000051940, TM35_000051690, TM35_000043080, TM35_000044090, TM35_000032050, TM35_000042540, TM35_000021200, TM35_000032020, TM35_000021540, TM35_000034360, TM35_000034460, TM35_000025230, TM35_000023290, TM35_000014630
Nucleotide-sugar metabolic process, and Galactose catabolism: TM35_000631010, TM35_000421050, TM35_000371940, TM35_000201450, TM35_000221990, TM35_000172960, TM35_000132290, TM35_000132760, TM35_000122030, TM35_000074060, TM35_000051940, TM35_000051690, TM35_000043080, TM35_000044090, TM35_000032050, TM35_000021200, TM35_000032020, TM35_000021540, TM35_000034360, TM35_000034460, TM35_000025230, TM35_000023290
